Organism: Beta vulgaris subsp. vulgaris
Source: MapMan bin assignment (MapMan store resource 534)

Component (2):
bv8_200560_ohkm bv9_220650_jyxf

Component (1):
bv5_121520_ywjf

Component (2):
bv2_031310_ynxs, bv9_223130_tdht

MapMan bin: Protein homeostasis > protein quality control > ER Quality Control (ERQC) machinery > BiP chaperone system > ERdj3B-BiP-SDF2 chaperone complex
Identifier: 19.1.1.2.1
Parent bin: Protein homeostasis > protein quality control > ER Quality Control (ERQC) machinery > BiP chaperone system
Child terms with annotated genes: Protein homeostasis > protein quality control > ER Quality Control (ERQC) machinery > BiP chaperone system > ERdj3B-BiP-SDF2 chaperone complex > chaperone component BiP (2); Protein homeostasis > protein quality control > ER Quality Control (ERQC) machinery > BiP chaperone system > ERdj3B-BiP-SDF2 chaperone complex > co-chaperone component ERdj3b (1); Protein homeostasis > protein quality control > ER Quality Control (ERQC) machinery > BiP chaperone system > ERdj3B-BiP-SDF2 chaperone complex > component SDF2 (2)
